# Bacterial secretion system - Sporosarcina psychrophila
KEGG pathway spsy03070
Organism: Sporosarcina psychrophila (Prokaryotes > Bacteria > Bacilli > Sporosarcina)
Projected from a reference pathway through KEGG orthologs, so not all of it need apply to this organism.
Class: Environmental Information Processing > Membrane transport

## Genes
- AZE41_17120: preprotein translocase subunit SecA [K03070; EC 7.4.2.8]
- secA (AZE41_17470): accessory Sec system translocase SecA2 [K03070; EC 7.4.2.8]
- AZE41_01360: preprotein translocase subunit SecE [K03073]
- AZE41_04240: preprotein translocase subunit SecG [K03075]
- AZE41_01540: preprotein translocase subunit SecY [K03076]
- AZE41_15665: signal recognition particle protein [K03106; EC 3.6.5.4]
- AZE41_15675: signal recognition particle-docking protein FtsY [K03110]
- AZE41_08820: preprotein translocase subunit YajC [K03210]
- AZE41_00110: OxaA precursor [K03217]
- AZE41_02480: OxaA precursor [K03217]
- AZE41_08840: preprotein translocase subunit SecD [K12257]
